Galactose metabolism in Xenopus tropicalis
Subsystem of Path2Models BMID000000141255, a genome-scale metabolic model of Xenopus tropicalis. It holds 26 reactions and 29 genes.
The model assigns no subsystems; reactions are grouped by the KEGG pathway of their KEGG reaction, so a group may be only a fragment of its pathway. Arrows are two-way because the pipeline did not curate directions.

- alpha-D-glucose 6-phosphate(2-) <=> alpha-D-glucose 1-phosphate(2-) in the intracellular. alpha-D-Glucose 1-phosphate 1,6-phosphomutase (EC 5.4.2.10, 5.4.2.2, 5.4.2.5, 5.4.2.6, 5.4.2.8), encoded by pgm1 or pgm2. KEGG R00959.
- H(+) + diphosphate(3-) + UDP-D-glucose(2-) <=> H(+) + UTP (3-) + alpha-D-glucose 1-phosphate(2-) in the intracellular. UTP:alpha-D-glucose-1-phosphate uridylyltransferase (EC 2.7.7.9), encoded by ugp2. KEGG R00289.
- alpha-D-galactose 1-phosphate(2-) + UDP-D-glucose(2-) <=> alpha-D-glucose 1-phosphate(2-) + UDP-alpha-D-galactose in the intracellular. UDP-glucose:alpha-D-galactose-1-phosphate uridylyltransferase (EC 2.7.7.12), encoded by galt. KEGG R00955.
- H(+) + UDP + lactose <=> D-glucopyranose + UDP-alpha-D-galactose in the intracellular. UDP-galactose:D-glucose 4-beta-D-galactosyltransferase (EC 2.4.1.22), encoded by b4galt1 or b4galt2 or b4galt1.2. KEGG R00503, R06067.
- sucrose + H2O <=> beta-D-fructofuranose + D-glucopyranose in the intracellular. sucrose glucohydrolase (EC 3.2.1.10, 3.2.1.20, 3.2.1.26, 3.2.1.48), encoded by ganc or si or gaa. KEGG R00801, R06087.
- melibiose + H2O <=> D-glucopyranose + D-galactopyranose in the intracellular. melibiose galactohydrolase (EC 3.2.1.20, 3.2.1.22), encoded by gla. KEGG R01101, R06091.
- raffinose + D-galactopyranose <=> stachyose + H2O in the intracellular. R03634 (EC 3.2.1.22), encoded by gla. KEGG R03634, R06152.
- melibiose + D-galactopyranose <=> manninotriose + H2O in the intracellular. R05549 (EC 3.2.1.22), encoded by gla. KEGG R05549, R06096.
- H2O + raffinose <=> sucrose + D-galactopyranose in the intracellular. Raffinose galactohydrolase (EC 3.2.1.22), encoded by gla. KEGG R01103, R06070.
- H(+) + NADH(2-) + D-galactopyranose <=> galactitol + NAD(+) in the intracellular. galactitol:NAD+ 1-oxidoreductase (EC 1.1.1.21), encoded by akr1b1. KEGG R01093.
- H(+) + NADPH + D-galactopyranose <=> galactitol + NADP(+) in the intracellular. galactitol:NADP+ 1-oxidoreductase (EC 1.1.1.21), encoded by akr1b1. KEGG R01095.
- H2O + 3-beta-D-galactosyl-sn-glycerol <=> alditol + D-galactopyranose in the intracellular. Galactosylglycerol galactohydrolase (EC 3.2.1.22), encoded by gla. KEGG R01104.
- H2O + Epimelibiose <=> D-mannopyranose + D-galactopyranose in the intracellular. Epimelibiose galactohydrolase (EC 3.2.1.22), encoded by gla. KEGG R01329, R06142.
- H2O + 1-O-β-D-glucopyranosyl-D-mannitol <=> D-glucitol + D-galactopyranose in the intracellular. Melibiitol galactohydrolase (EC 3.2.1.22), encoded by gla. KEGG R02926.
- H2O + alpha-D-galactosyl-(1->3)-1D-myo-inositol <=> myo-inositol + D-galactopyranose in the intracellular. 3-O-alpha-D-Galactosyl-1D-myo-inositol galactohydrolase (EC 3.2.1.22), encoded by gla. KEGG R01194, R06093.
- H2O + lactose <=> D-galactopyranose + alpha-D-glucose in the intracellular. Lactose galactohydrolase (EC 3.2.1.108, 3.2.1.23), encoded by lct.2 or glb1. KEGG R01678, R06098.
- H(+) + alpha-D-glucose 6-phosphate(2-) + ADP <=> ATP + alpha-D-glucose in the intracellular. ATP:alpha-D-glucose 6-phosphotransferase (EC 2.7.1.1, 2.7.1.2), encoded by gck or hk1 or hk3 or hkdc1 or g6pc1 or g6pc1.2 or adpgkl or g6pc1.3. KEGG R01786.
- H2O + alpha-D-glucose 6-phosphate(2-) <=> phosphate + alpha-D-glucose in the intracellular. alpha-D-Glucose 6-phosphate phosphohydrolase (EC 3.1.3.9), encoded by g6pc1 or g6pc1.2 or g6pc1.3 or hk1 or gck or hk3 or hkdc1 or adpgkl. KEGG R01788.
- H(+) + alpha-D-galactose 1-phosphate(2-) + ADP <=> ATP + D-galactopyranose in the intracellular. ATP:D-galactose 1-phosphotransferase (EC 2.7.1.6), encoded by galk2 or galk1. KEGG R01092.
- UDP-D-glucose(2-) <=> UDP-alpha-D-galactose in the intracellular. UDP-glucose 4-epimerase (EC 5.1.3.2), encoded by gale. KEGG R00291.
- H(+) + diphosphate(3-) + UDP-alpha-D-galactose <=> H(+) + UTP (3-) + alpha-D-galactose 1-phosphate(2-) in the intracellular. UTP:alpha-D-galactose-1-phosphate uridylyltransferase (EC 2.7.7.10), encoded by galt. KEGG R00502.
- 2 H(+) + D-tagatose 1,6-bisphosphate + UDP <=> UTP (3-) + D-tagatofuranose 6-phosphate(2-) in the intracellular. UTP:D-Tagatose 6-phosphate 1-phosphotransferase (EC 2.7.1.11), encoded by pfkm or pfkp. KEGG R03238.
- H(+) + D-tagatose 1,6-bisphosphate + ADP <=> ATP + D-tagatofuranose 6-phosphate(2-) in the intracellular. ATP:D-tagatose-6-phosphate 1-phosphotransferase (EC 2.7.1.11, 2.7.1.144, 2.7.1.145, 2.7.1.56), encoded by pfkm or pfkp. KEGG R03236.
- 2 H(+) + D-tagatose 1,6-bisphosphate + CDP <=> CTP(3-) + D-tagatofuranose 6-phosphate(2-) in the intracellular. CTP:D-Tagatose 6-phosphate 1-phosphotransferase (EC 2.7.1.11), encoded by pfkm or pfkp. KEGG R03237.
- 2 H(+) + D-tagatose 1,6-bisphosphate + IDP <=> ITP(3-) + D-tagatofuranose 6-phosphate(2-) in the intracellular. ITP:D-Tagatose 6-phosphate 1-phosphotransferase (EC 2.7.1.11), encoded by pfkm or pfkp. KEGG R03239.
- D-galactonate <=> 2-dehydro-3-deoxy-D-galactonate + H2O in the intracellular. D-Galactonate hydro-lyase (EC 4.2.1.6), encoded by acot2 or acot7. KEGG R03033.

Genes: pgm1, pgm2, gck, hk1, hk3, hkdc1, g6pc1, g6pc1.2, adpgkl, g6pc1.3, ugp2, gla, pfkm, pfkp, ganc, si, gaa, akr1b1, lct.2, glb1, b4galt1, b4galt2, b4galt1.2, gale, galt, galk2, galk1, acot2, acot7